Oleidesulfovibrio alaskensis G20
================================

Carbohydrate-active enzymes of this genome, by CAZy family (locus or protein name [GenBank protein]).
Taxonomy ID: 58180
Lineage: cellular organisms; Bacteria; Pseudomonadati; Thermodesulfobacteriota; Desulfovibrionia; Desulfovibrionales; Desulfovibrionaceae; Oleidesulfovibrio
Glycoside Hydrolases (GH) in 15 proteins; GlycosylTransferases (GT) in 84 proteins; Carbohydrate Esterases (CE) in 2 proteins; Carbohydrate-Binding Modules (CBM) in 5 proteins

GH3
  RDSD_001334 (NagZ) [XUD94653.1]
GH13
  RDSD_001515 (BlE) [XUD94833.1]
  RDSD_001461 [XUD94779.1]
GH23
  RDSD_000147 (MltF) [XUD93501.1]
  RDSD_002059 (MltE) [XUD95361.1]
  RDSD_001339 (MltF) [XUD94658.1]
GH23+CBM50+CBM50+CBM50
  RDSD_003249 (LysM) [XUD96517.1]
GH24
  RDSD_000561 (RrrD) [XUD93904.1]
GH57
  RDSD_001294 [XUD94618.1]
  RDSD_000363 [XUD93716.1]
GH77
  RDSD_003225 (MalQ) [XUD96494.1]
GH102
  RDSD_001178 (MltA) [XUD94503.1]
GH103
  RDSD_000883 (MltB) [XUD94220.1]
GT1
  RDSD_003021 [XUD96298.1]
  RDSD_003025 [XUD96302.1]
GT2
  RDSD_002672 [XUD95958.1]
  RDSD_001060 (WcaA) [XUD94386.1]
  RDSD_003357 (WcaA) [XUD96624.1]
  RDSD_002925 (WcaA) [XUD96204.1]
  RDSD_000182 (WcaE) [XUD93535.1]
  RDSD_002346 (WcaE) [XUD95642.1]
  RDSD_001275 [XUD94599.1]
  RDSD_002660 (WcaA) [XUD95946.1]
  RDSD_003338 (NeuA) [XUD96605.1]
  RDSD_000657 (WcaA) [XUD93998.1]
  RDSD_002236 (WcaA) [XUD95534.1]
  RDSD_001356 (WcaA) [XUD94675.1]
  RDSD_000291 (WcaE) [XUD93644.1]
  RDSD_002344 (WcaE) [XUD95640.1]
  RDSD_001049 (WcaA) [XUD94375.1]
  RDSD_001063 (WcaA) (fragment) [XUD94389.1]
  RDSD_000373 (WcaA) [XUD93726.1]
  RDSD_002926 (WcaA) [XUD96205.1]
  RDSD_003280 (WcaA) [XUD96548.1]
  RDSD_002932 (BcsA) [XUD96211.1]
  RDSD_002345 (WcaE) [XUD95641.1]
  RDSD_002242 (WcaE) [XUD95540.1]
GT2+GT4
  RDSD_002930 (BcsA) [XUD96209.1]
GT4
  RDSD_003148 (RfaB) [XUD96418.1]
  RDSD_002423 (RfaB) [XUD95719.1]
  RDSD_001053 (RfaB) [XUD94379.1]
  RDSD_003023 (RfaB) [XUD96300.1]
  RDSD_001051 (RfaB) [XUD94377.1]
  RDSD_002007 (RfaB) [XUD95312.1]
  RDSD_000419 (RfaB) [XUD93771.1]
  RDSD_003022 (RfaB) [XUD96299.1]
  RDSD_001048 [XUD94374.1]
  RDSD_000375 (TrmR) [XUD93728.1]
  RDSD_002893 (RfaB) [XUD96173.1]
  RDSD_003149 (RfaB) [XUD96419.1]
  RDSD_000661 (RfaB) [XUD94002.1]
  RDSD_001150 (RfaB) [XUD94475.1]
  RDSD_002671 (RfaB) [XUD95957.1]
  RDSD_000344 (RfaB) [XUD93697.1]
  RDSD_002006 (RfaB) [XUD95311.1]
  RDSD_003281 (YciV) [XUD96549.1]
  RDSD_002179 (RfaB) [XUD95478.1]
  RDSD_002923 (RfaB) [XUD96202.1]
  RDSD_000217 (RfaB) [XUD93570.1]
  RDSD_001991 (CpdA) [XUD95296.1]
  RDSD_002931 (RfaB) [XUD96210.1]
  RDSD_002422 (RfaB) [XUD95718.1]
  RDSD_000064 [XUD93424.1]
  RDSD_000314 (WcaJ) [XUD93667.1]
GT4+GT2
  RDSD_000378 (TagB) [XUD93731.1]
GT5
  RDSD_001578 (GlgA) [XUD94891.1]
GT9
  RDSD_002394 (RfaF) [XUD95690.1]
  RDSD_002349 (RfaF) [XUD95645.1]
  RDSD_002204 (RfaF) [XUD95503.1]
  RDSD_003173 (RfaF) [XUD96443.1]
  RDSD_001827 (RfaF) [XUD95137.1]
  RDSD_002125 (RfaF) [XUD95425.1]
GT11
  RDSD_001062 [XUD94388.1]
GT19
  RDSD_001669 (LpxB) [XUD94981.1]
GT20
  RDSD_001789 (OtsA) [XUD95099.1]
GT28
  RDSD_002738 (MurG) [XUD96023.1]
GT30
  RDSD_000319 (KdtA) [XUD93672.1]
GT35
  RDSD_002403 (GlgP) [XUD95699.1]
  RDSD_000865 (GlgP) [XUD94202.1]
GT51
  RDSD_000831 (MrcA) [XUD94168.1]
  RDSD_001372 (MtgA) [XUD94691.1]
  RDSD_000230 (PbpC) [XUD93583.1]
GT66
  RDSD_003358 (Stt3) [XUD96625.1]
GT74+GT2
  RDSD_000377 (WcaA) [XUD93730.1]
GT83
  RDSD_001456 (ArnT) [XUD94774.1]
GT119
  RDSD_002787 (RodA) [XUD96069.1]
  RDSD_002739 (FtsW) [XUD96024.1]
GT121
  RDSD_000420 [XUD93772.1]
  RDSD_002924 (RfaL) [XUD96203.1]
GTnc
  RDSD_001054 [XUD94380.1]
  RDSD_001756 (WcaE) [XUD95066.1]
  RDSD_001144 [XUD94469.1]
  RDSD_000369 (SpsG) [XUD93722.1]
  RDSD_000376 (fragment) [XUD93729.1]
CE4
  RDSD_000711 (PgaB) [XUD94052.1]
CE11
  RDSD_000965 (LpxC) [XUD94292.1]
CBM48+GH13
  RDSD_002780 (TreZ) [XUD96062.1]
  RDSD_001579 (GlgB) [XUD94892.1]
CBM50
  RDSD_001957 (LysM) [XUD95262.1]
  RDSD_002840 (LysM) [XUD96121.1]